Glycolysis / Gluconeogenesis in Spiroplasma cantharicola CC 1
Subsystem of EMBL GEMs Spiroplasma cantharicola CC 1, a genome-scale metabolic model of Spiroplasma cantharicola CC 1. It holds 15 reactions and 19 genes.
The model file names no subsystems; reactions are grouped by the subsystem or pathway that their identifiers have in BiGG, VMH, KEGG or MetaCyc, so a group may be only a fragment of its pathway.

reaction | equation | compartment | EC | gene rule | PMID
ENO: Enolase | D-Glycerate 2-phosphate ⇌ H2O + Phosphoenolpyruvate | cytosol | 4.2.1.11 | WP_053945868.1 | -
PYK: Pyruvate kinase | ADP + H+ + Phosphoenolpyruvate → ATP + Pyruvate | cytosol | 2.7.1.40 | WP_053945874.1 | -
LDH_L: L-lactate dehydrogenase | L-Lactate + NAD+ ⇌ H+ + NADH + Pyruvate | cytosol | 1.1.1.27 | WP_053946545.1 | -
PDH: Pyruvate dehydrogenase | CoA + NAD+ + Pyruvate → Acetyl-CoA + CO2 + NADH | cytosol | 2.3.1.12 | WP_053946598.1 and WP_053946599.1 and WP_053946600.1 and WP_053946601.1 | -
G6PI3: Glucose 6 phosphate isomerase | Beta D glucose 6 phosphate ⇌ D-Fructose 6-phosphate | cytosol | 5.3.1.9 | - | -
PFK: Phosphofructokinase | ATP + D-Fructose 6-phosphate → ADP + D-Fructose 1,6-bisphosphate + H+ | cytosol | 2.7.1.11 | WP_053945872.1 | -
FBA: Fructose-bisphosphate aldolase | D-Fructose 1,6-bisphosphate ⇌ Dihydroxyacetone phosphate + Glyceraldehyde 3-phosphate | cytosol | 4.1.2.13 | WP_083434233.1 | -
TPI: Triose-phosphate isomerase | Dihydroxyacetone phosphate ⇌ Glyceraldehyde 3-phosphate | cytosol | 5.3.1.1 | WP_053945837.1 | -
GAPD: Glyceraldehyde-3-phosphate dehydrogenase | Glyceraldehyde 3-phosphate + NAD+ + Phosphate ⇌ 3-Phospho-D-glyceroyl phosphate + H+ + NADH | cytosol | 1.2.1.59 | WP_053946508.1 | -
PGK: Phosphoglycerate kinase | 3-Phospho-D-glycerate + ATP ⇌ 3-Phospho-D-glyceroyl phosphate + ADP | cytosol | 2.7.2.3 | WP_053945837.1 or WP_053946506.1 | -
FBP: Fructose-bisphosphatase | D-Fructose 1,6-bisphosphate + H2O → D-Fructose 6-phosphate + Phosphate | cytosol | 3.1.3.11 | WP_053945935.1 | -
PGI: Glucose-6-phosphate isomerase | D-Glucose 6-phosphate ⇌ D-Fructose 6-phosphate | cytosol | 5.3.1.9 | WP_053946450.1 | -
PGM: Phosphoglycerate mutase | D-Glycerate 2-phosphate ⇌ 3-Phospho-D-glycerate | cytosol | 5.4.2.12 | WP_053945839.1 | -
G6PP: Glucose-6-phosphate phosphatase | D-Glucose 6-phosphate + H2O → D-Glucose + Phosphate | cytosol | 3.1.3.9 | WP_053945730.1 | -
HEX1: Hexokinase (D-glucose:ATP) | ATP + D-Glucose → ADP + D-Glucose 6-phosphate + H+ | cytosol | 2.7.1.2 | WP_053945884.1 or WP_053946168.1 or WP_053946557.1 | -